Riboflavin biosynthesis in Cellulomonas fimi

Class: Cofactor biosynthesis. Proteins placed by automatic annotation (unreviewed entries).

Sub-pathway: 2-hydroxy-3-oxobutyl phosphate from D-ribulose 5-phosphate
Step 1 of 1: 3,4-dihydroxy-2-butanone-4-phosphate synthase (EC 4.1.99.12); GTP cyclohydrolase II (EC 3.5.4.25). Genes: ribA (HIR71_08180, A0A7Y0LYH2)
  D-ribulose 5-phosphate = (2S)-2-hydroxy-3-oxobutyl phosphate + formate + H(+) [RHEA:18457]
  GTP + 4 H2O = 2,5-diamino-6-hydroxy-4-(5-phosphoribosylamino)-pyrimidine + formate + 2 phosphate + 3 H(+) [RHEA:23704]

Sub-pathway: 5-amino-6-(D-ribitylamino)uracil from GTP
Step 2 of 4: diaminohydroxyphosphoribosylaminopyrimidine deaminase (EC 3.5.4.26); 5-amino-6-(5-phosphoribosylamino)uracil reductase (EC 1.1.1.193). Genes: ribD (HIR71_08170, A0A7Y0QIE7)
  2,5-diamino-6-hydroxy-4-(5-phosphoribosylamino)-pyrimidine + H2O + H(+) = 5-amino-6-(5-phospho-D-ribosylamino)uracil + NH4(+) [RHEA:21868]
  5-amino-6-(5-phospho-D-ribitylamino)uracil + NADP(+) = 5-amino-6-(5-phospho-D-ribosylamino)uracil + NADPH + H(+) [RHEA:17845]

Sub-pathway: riboflavin from 2-hydroxy-3-oxobutyl phosphate and 5-amino-6-(D-ribitylamino)uracil
Step 1 of 2: 6,7-dimethyl-8-ribityllumazine synthase (EC 2.5.1.78). Genes: ribH (HIR71_15100, A0A7Y0QIR7)
  (2S)-2-hydroxy-3-oxobutyl phosphate + 5-amino-6-(D-ribitylamino)uracil = 6,7-dimethyl-8-(1-D-ribityl)lumazine + phosphate + 2 H2O + H(+) [RHEA:26152]
